# Polyketide sugar unit biosynthesis - Brevundimonas vesicularis
KEGG pathway bvc00523
Organism: Brevundimonas vesicularis (Prokaryotes > Bacteria > Alphaproteobacteria > Brevundimonas)
Derived from the reference map by orthology, which does not show that the pathway is active here.
Class: Metabolism > Metabolism of terpenoids and polyketides

## dTDP-L-Rha biosynthesis, Glc-1P => dTDP-L-Rha (module M00793, complete in this genome)
1. D-Glucose 1-phosphate => dTDP-glucose. dTTP + D-Glucose 1-phosphate <=> Diphosphate + dTDP-glucose (R02328, EC 2.7.7.24). Catalysed by glucose-1-phosphate thymidylyltransferase: rfbA (CEP68_07755).
2. dTDP-glucose => dTDP-4-oxo-6-deoxy-D-glucose. dTDP-glucose <=> dTDP-4-oxo-6-deoxy-D-glucose + H2O (R06513, EC 4.2.1.46). Catalysed by dTDP-glucose 4,6-dehydratase: rfbB (CEP68_07745).
3. dTDP-4-oxo-6-deoxy-D-glucose <=> dTDP-4-dehydro-beta-L-rhamnose (R06514, EC 5.1.3.13). Catalysed by dTDP-4-dehydrorhamnose 3,5-epimerase: rfbC (CEP68_07740).
4. dTDP-4-dehydro-beta-L-rhamnose => dTDP-L-rhamnose. dTDP-L-rhamnose + NADP+ <=> dTDP-4-dehydro-beta-L-rhamnose + NADPH + H+ (R02777, EC 1.1.1.133). Catalysed by dTDP-4-dehydrorhamnose reductase: rfbD (CEP68_07750).

## Modules complete in this genome
dTDP-L-Rha biosynthesis, Glc-1P => dTDP-L-Rha (M00793)
